# Butanoate metabolism - Daphnia pulex (common water flea)
KEGG pathway dpx00650
Organism: Daphnia pulex (common water flea) (Eukaryotes > Animals > other Arthropods > Crustaceans)
The steps and any description are KEGG's general ones. This genome's genes are matched to them by orthology.
Class: Metabolism > Carbohydrate metabolism

[GABA (gamma-Aminobutyrate) shunt (module M00027, complete in this genome)]
Step 1: L-Glutamate => 4-Aminobutanoate. L-Glutamate <=> 4-Aminobutanoate + CO2 (R00261, EC 4.1.1.15). Catalysed by glutamate decarboxylase: DAPPUDRAFT_129671.
Step 2: 4-Aminobutanoate <=> Succinate semialdehyde. 4-Aminobutanoate + 2-Oxoglutarate <=> Succinate semialdehyde + L-Glutamate (R01648, EC 2.6.1.19). Catalysed by 4-aminobutyrate aminotransferase / (S)-3-amino-2-methylpropionate transaminase: DAPPUDRAFT_128904, DAPPUDRAFT_213117, DAPPUDRAFT_213935, DAPPUDRAFT_322315.
Step 3: Succinate semialdehyde => Succinate. Succinate semialdehyde + NAD+ + H2O <=> Succinate + NADH + H+ (R00713, EC 1.2.1.24). Catalysed by succinate-semialdehyde dehydrogenase: DAPPUDRAFT_236060.

[Ketone body biosynthesis, acetyl-CoA => acetoacetate/3-hydroxybutyrate/acetone (module M00088, partly present)]
Step 1: Acetyl-CoA <=> Acetoacetyl-CoA. 2 Acetyl-CoA <=> CoA + Acetoacetyl-CoA (R00238, EC 2.3.1.9). Catalysed by acetyl-CoA C-acetyltransferase: DAPPUDRAFT_228205, DAPPUDRAFT_305699.
Step 2: Acetoacetyl-CoA + Acetyl-CoA => (S)-3-Hydroxy-3-methylglutaryl-CoA. (S)-3-Hydroxy-3-methylglutaryl-CoA + CoA <=> Acetyl-CoA + H2O + Acetoacetyl-CoA (R01978, EC 2.3.3.10). Catalysed by hydroxymethylglutaryl-CoA synthase: DAPPUDRAFT_304262, DAPPUDRAFT_304264, DAPPUDRAFT_319632.
Step 3: (S)-3-Hydroxy-3-methylglutaryl-CoA => Acetoacetate + Acetyl-CoA. (S)-3-Hydroxy-3-methylglutaryl-CoA <=> Acetyl-CoA + Acetoacetate (R01360, EC 4.1.3.4). Catalysed by hydroxymethylglutaryl-CoA lyase: DAPPUDRAFT_307444.
Step 4: Acetoacetate <=> (R)-3-Hydroxybutanoate. (R)-3-Hydroxybutanoate + NAD+ <=> Acetoacetate + NADH + H+ (R01361, EC 1.1.1.30). Catalysed by 3-hydroxybutyrate dehydrogenase: DAPPUDRAFT_127554, DAPPUDRAFT_207455, DAPPUDRAFT_208749, DAPPUDRAFT_25761, DAPPUDRAFT_32387, DAPPUDRAFT_45200, DAPPUDRAFT_98502.
Step 5: From the product of step 3: Acetoacetate => Acetone. Reaction R01366. No gene is listed for this step.

[Further reactions]
  Acetoacetate <=> Acetoacetyl-CoA. Succinyl-CoA + Acetoacetate <=> Succinate + Acetoacetyl-CoA (R00410, EC 2.8.3.5). Catalysed by 3-oxoacid CoA-transferase: DAPPUDRAFT_220335.
  Butanoyl-CoA => Crotonoyl-CoA. Butanoyl-CoA + FAD <=> FADH2 + Crotonoyl-CoA (R01175, EC 1.3.8.1). Catalysed by butyryl-CoA dehydrogenase: DAPPUDRAFT_304439.
  Crotonoyl-CoA <=> (S)-3-Hydroxybutanoyl-CoA. (S)-3-Hydroxybutanoyl-CoA <=> Crotonoyl-CoA + H2O (R03026, EC 4.2.1.17). Catalysed by enoyl-CoA hydratase: DAPPUDRAFT_322268; enoyl-CoA hydratase / long-chain 3-hydroxyacyl-CoA dehydrogenase: DAPPUDRAFT_302417.
  (S)-3-Hydroxybutanoyl-CoA <=> Acetoacetyl-CoA. (S)-3-Hydroxybutanoyl-CoA + NAD+ <=> Acetoacetyl-CoA + NADH + H+ (R01975, EC 1.1.1.35). Catalysed by 3-hydroxyacyl-CoA dehydrogenase: DAPPUDRAFT_57769.
  2-Oxoglutarate => 2-Hydroxyglutarate. 2-Hydroxyglutarate + FAD <=> 2-Oxoglutarate + FADH2 (R03534, EC 1.1.99.2). Catalysed by 2-hydroxyglutarate dehydrogenase: DAPPUDRAFT_305386.

[Modules complete in this genome]
  GABA (gamma-Aminobutyrate) shunt (M00027)
